# Terpenoid backbone biosynthesis - Glycine soja (wild soybean)
KEGG pathway gsj00900
Organism: Glycine soja (wild soybean) (Eukaryotes > Plants > Eudicots > Pea family)
Genes are placed on KEGG's reference pathway by orthology. The organism may not use every step.
Class: Metabolism > Metabolism of terpenoids and polyketides

[C5 isoprenoid biosynthesis, non-mevalonate pathway (module M00096, complete in this genome)]
(1) D-Glyceraldehyde 3-phosphate + Pyruvate <=> 1-Deoxy-D-xylulose 5-phosphate. Pyruvate + D-Glyceraldehyde 3-phosphate <=> 1-Deoxy-D-xylulose 5-phosphate + CO2 (R05636, EC 2.2.1.7). Catalysed by 1-deoxy-D-xylulose-5-phosphate synthase: 114366944, 114377030, 114387484, 114392300, 114392810, 114395590, 114408993, 114415010, 114420091, 114423048, 114423050.
(2) 1-Deoxy-D-xylulose 5-phosphate => 2-C-Methyl-D-erythritol 4-phosphate. 2-C-Methyl-D-erythritol 4-phosphate + NADP+ <=> 1-Deoxy-D-xylulose 5-phosphate + NADPH + H+ (R05688, EC 1.1.1.267). Catalysed by 1-deoxy-D-xylulose-5-phosphate reductoisomerase: 114390769, 114393917, 114411960.
(3) 2-C-Methyl-D-erythritol 4-phosphate => 4-(Cytidine 5'-diphospho)-2-C-methyl-D-erythritol. 2-C-Methyl-D-erythritol 4-phosphate + CTP <=> 4-(Cytidine 5'-diphospho)-2-C-methyl-D-erythritol + Diphosphate (R05633, EC 2.7.7.60). Catalysed by 2-C-methyl-D-erythritol 4-phosphate cytidylyltransferase: 114392243.
(4) 4-(Cytidine 5'-diphospho)-2-C-methyl-D-erythritol => 2-Phospho-4-(cytidine 5'-diphospho)-2-C-methyl-D-erythritol. 4-(Cytidine 5'-diphospho)-2-C-methyl-D-erythritol + ATP <=> 2-Phospho-4-(cytidine 5'-diphospho)-2-C-methyl-D-erythritol + ADP (R05634, EC 2.7.1.148). Catalysed by 4-diphosphocytidyl-2-C-methyl-D-erythritol kinase: 114382385, 114391539, 114403861.
(5) 2-Phospho-4-(cytidine 5'-diphospho)-2-C-methyl-D-erythritol => 2-C-Methyl-D-erythritol 2,4-cyclodiphosphate. 2-Phospho-4-(cytidine 5'-diphospho)-2-C-methyl-D-erythritol <=> 2-C-Methyl-D-erythritol 2,4-cyclodiphosphate + CMP (R05637, EC 4.6.1.12). Catalysed by 2-C-methyl-D-erythritol 2,4-cyclodiphosphate synthase: 114376858, 114379757.
(6) 2-C-Methyl-D-erythritol 2,4-cyclodiphosphate => 1-Hydroxy-2-methyl-2-butenyl 4-diphosphate. 2-C-Methyl-D-erythritol 2,4-cyclodiphosphate + 2 Reduced ferredoxin <=> 1-Hydroxy-2-methyl-2-butenyl 4-diphosphate + H2O + 2 Oxidized ferredoxin (R08689, EC 1.17.7.1). Catalysed by (E)-4-hydroxy-3-methylbut-2-enyl-diphosphate synthase: 114376104, 114379531. Alternatively: 1-Hydroxy-2-methyl-2-butenyl 4-diphosphate + H2O + Oxidized flavodoxin <=> 2-C-Methyl-D-erythritol 2,4-cyclodiphosphate + Reduced flavodoxin (R10859, EC 1.17.7.3). Catalysed by (E)-4-hydroxy-3-methylbut-2-enyl-diphosphate synthase: 114376104, 114379531.
(7) 1-Hydroxy-2-methyl-2-butenyl 4-diphosphate => Isopentenyl diphosphate. 1-Hydroxy-2-methyl-2-butenyl 4-diphosphate + 2 Reduced ferredoxin + 2 H+ <=> Isopentenyl diphosphate + 2 Oxidized ferredoxin + H2O (R05884, EC 1.17.7.4). Catalysed by 4-hydroxy-3-methylbut-2-en-1-yl diphosphate reductase: 114377121, 114379081.
(8) Isopentenyl diphosphate <=> Dimethylallyl diphosphate (R01123, EC 5.3.3.2). Catalysed by isopentenyl-diphosphate Delta-isomerase: 114396682, 114425160.

[C5 isoprenoid biosynthesis, mevalonate pathway (module M00095, complete in this genome)]
(1) Acetyl-CoA <=> Acetoacetyl-CoA. 2 Acetyl-CoA <=> CoA + Acetoacetyl-CoA (R00238, EC 2.3.1.9). Catalysed by acetyl-CoA C-acetyltransferase: 114385080, 114392730, 114403775, 114420245.
(2) Acetoacetyl-CoA + Acetyl-CoA => (S)-3-Hydroxy-3-methylglutaryl-CoA. (S)-3-Hydroxy-3-methylglutaryl-CoA + CoA <=> Acetyl-CoA + H2O + Acetoacetyl-CoA (R01978, EC 2.3.3.10). Catalysed by hydroxymethylglutaryl-CoA synthase: 114366882, 114376989, 114390969, 114394020, 114424320.
(3) (S)-3-Hydroxy-3-methylglutaryl-CoA => (R)-Mevalonate. (R)-Mevalonate + CoA + 2 NADP+ <=> (S)-3-Hydroxy-3-methylglutaryl-CoA + 2 NADPH + 2 H+ (R02082, EC 1.1.1.34). Catalysed by hydroxymethylglutaryl-CoA reductase (NADPH): 114368900, 114372874, 114384333, 114390548, 114400556, 114403720, 114418926.
(4) (R)-Mevalonate => (R)-5-Phosphomevalonate. ATP + (R)-Mevalonate <=> ADP + (R)-5-Phosphomevalonate (R02245, EC 2.7.1.36). Catalysed by mevalonate kinase: 114399166, 114407617.
(5) (R)-5-Phosphomevalonate => (R)-5-Diphosphomevalonate. ATP + (R)-5-Phosphomevalonate <=> ADP + (R)-5-Diphosphomevalonate (R03245, EC 2.7.4.2). Catalysed by phosphomevalonate kinase: 114410310, 114415536.
(6) (R)-5-Diphosphomevalonate => Isopentenyl diphosphate. ATP + (R)-5-Diphosphomevalonate <=> ADP + Orthophosphate + Isopentenyl diphosphate + CO2 (R01121, EC 4.1.1.33). Catalysed by diphosphomevalonate decarboxylase: 114372671, 114403726.
(7) Isopentenyl diphosphate <=> Dimethylallyl diphosphate. Reaction R01123 (114396682, 114425160), as in step 8 of module M00096.

[C10-C20 isoprenoid biosynthesis, bacteria (module M00364, complete in this genome)]
(1) Dimethylallyl diphosphate + Isopentenyl diphosphate => Geranyl diphosphate. Dimethylallyl diphosphate + Isopentenyl diphosphate <=> Diphosphate + Geranyl diphosphate (R01658, EC 2.5.1.1). Catalysed by farnesyl diphosphate synthase: 114368744, 114388601; geranylgeranyl diphosphate synthase, type II: 114376173, 114376865, 114382383, 114384219, 114390692, 114399913, 114421543; geranyl diphosphate synthase: 114393161, 114412445.
(2) Geranyl diphosphate + Isopentenyl diphosphate => trans,trans-Farnesyl diphosphate. Geranyl diphosphate + Isopentenyl diphosphate <=> Diphosphate + trans,trans-Farnesyl diphosphate (R02003, EC 2.5.1.10). Catalysed by farnesyl diphosphate synthase: 114368744, 114388601; geranylgeranyl diphosphate synthase, type II: 114376173, 114376865, 114382383, 114384219, 114390692, 114399913, 114421543.
(3) trans,trans-Farnesyl diphosphate + Isopentenyl diphosphate => Geranylgeranyl diphosphate. trans,trans-Farnesyl diphosphate + Isopentenyl diphosphate <=> Diphosphate + Geranylgeranyl diphosphate (R02061, EC 2.5.1.29). Catalysed by geranylgeranyl diphosphate synthase, type II: 114376173, 114376865, 114382383, 114384219, 114390692, 114399913, 114421543.

[Further reactions]
Isopentenyl phosphate => Isopentenyl diphosphate. ATP + Isopentenyl phosphate <=> ADP + Isopentenyl diphosphate (R10093, EC 2.7.4.26). Catalysed by isopentenyl phosphate kinase: 114386983.
Dimethylallyl diphosphate => Isoprene. Dimethylallyl diphosphate <=> Isoprene + Diphosphate (R08199, EC 4.2.3.27). Catalysed by isoprene synthase: 114367474, 114378664, 114402973, 114417283.
1-Hydroxy-2-methyl-2-butenyl 4-diphosphate => Dimethylallyl diphosphate. Dimethylallyl diphosphate + 2 Oxidized ferredoxin + H2O <=> 1-Hydroxy-2-methyl-2-butenyl 4-diphosphate + 2 Reduced ferredoxin + 2 H+ (R08210, EC 1.17.7.4). Catalysed by 4-hydroxy-3-methylbut-2-en-1-yl diphosphate reductase: 114377121, 114379081.
Geranyl diphosphate => all-trans-Nonaprenyl diphosphate. Geranyl diphosphate + 7 Isopentenyl diphosphate <=> all-trans-Nonaprenyl diphosphate + 7 Diphosphate (R09250, EC 2.5.1.84). Catalysed by all-trans-nonaprenyl-diphosphate synthase: 114376580, 114388248.
trans,trans-Farnesyl diphosphate => ditrans,polycis-Polyprenyl diphosphate. trans,trans-Farnesyl diphosphate + n Isopentenyl diphosphate <=> ditrans,polycis-Polyprenyl diphosphate + n Diphosphate (R05556, EC 2.5.1.87). Catalysed by ditrans,polycis-polyprenyl diphosphate synthase: 114367237, 114374249, 114383751, 114384368, 114391266, 114396559, 114397330, 114425608.
(2E,6E)-Farnesol => trans,trans-Farnesyl phosphate. (2E,6E)-Farnesol + CTP <=> trans,trans-Farnesyl phosphate + CDP (R09849, EC 2.7.1.216). Catalysed by farnesol kinase: 114397687.
trans,trans-Farnesyl diphosphate => S-Farnesyl protein. trans,trans-Farnesyl diphosphate + Protein-cysteine <=> S-Farnesyl protein + Diphosphate (R09844, EC 2.5.1.58). Catalysed by protein farnesyltransferase subunit beta: 114373502, 114416479; protein farnesyltransferase/geranylgeranyltransferase type-1 subunit alpha: 114376009, 114386333.
S-Farnesyl protein => Protein C-terminal S-farnesyl-L-cysteine. S-Farnesyl protein + H2O <=> Protein C-terminal S-farnesyl-L-cysteine + Peptide (R09845, EC 3.4.24.84). Catalysed by STE24 endopeptidase: 114397669, 114425195; intramembrane prenyl-peptidase: 114370186, 114373730.
Protein C-terminal S-farnesyl-L-cysteine => Protein C-terminal S-farnesyl-L-cysteine methyl ester. S-Adenosyl-L-methionine + Protein C-terminal S-farnesyl-L-cysteine <=> S-Adenosyl-L-homocysteine + Protein C-terminal S-farnesyl-L-cysteine methyl ester (R04496, EC 2.1.1.100). Catalysed by protein-S-isoprenylcysteine O-methyltransferase: 114390988.
Farnesylcysteine => 2-trans,6-trans-Farnesal. Farnesylcysteine + Oxygen + H2O <=> 2-trans,6-trans-Farnesal + L-Cysteine + Hydrogen peroxide (R09562, EC 1.8.3.5, 1.8.3.6). Catalysed by prenylcysteine oxidase / farnesylcysteine lyase: 114415804.
(2E,6E)-Farnesol <=> 2-trans,6-trans-Farnesal. (2E,6E)-Farnesol + NAD+ <=> 2-trans,6-trans-Farnesal + NADH + H+ (R10412, EC 1.1.1.354). Catalysed by NAD+-dependent farnesol dehydrogenase: 114414709.
Geranylgeranyl diphosphate => Phytyl diphosphate. Geranylgeranyl diphosphate + 3 H+ + 3 NADPH <=> Phytyl diphosphate + 3 NADP+ (R02063, EC 1.3.1.83). Catalysed by geranylgeranyl diphosphate/geranylgeranyl-bacteriochlorophyllide a reductase: 114392628, 114400616, 114411854.
Geranylgeranyl diphosphate => all-trans-Nonaprenyl diphosphate. Geranylgeranyl diphosphate + 5 Isopentenyl diphosphate <=> all-trans-Nonaprenyl diphosphate + 5 Diphosphate (R09251, EC 2.5.1.85). Catalysed by all-trans-nonaprenyl-diphosphate synthase: 114376580, 114388248.

[Modules complete in this genome]
C10-C20 isoprenoid biosynthesis, bacteria (M00364)
C10-C20 isoprenoid biosynthesis, plants (M00366)
C5 isoprenoid biosynthesis, mevalonate pathway (M00095)
C5 isoprenoid biosynthesis, non-mevalonate pathway (M00096)
